Vancomycin resistance - Candidatus Xianfuyuplasma coldseepsis
KEGG pathway xcl01502
Organism: Candidatus Xianfuyuplasma coldseepsis (Prokaryotes > Bacteria > Mycoplasmatota > Xianfuyuplasma)
Projected from a reference pathway through KEGG orthologs, so not all of it need apply to this organism.
Class: Human Diseases > Drug resistance: antimicrobial

[Genes]
  alr (G4Z02_05210): alanine racemase [K01775; EC 5.1.1.1]
